MapMan bin: RNA biosynthesis > transcriptional regulation > Homeobox  transcription factor superfamily > transcription factor (NDX)
Species: Glycine max
Database: MapMan bin assignment (PLAZA 5.0)
Identifier: 15.5.3.11
Parent bin: RNA biosynthesis > transcriptional regulation > Homeobox  transcription factor superfamily

Genes assigned to this bin (2):
- LOC547668 (nodulin homeobox)
- LOC100781915 (nodulin homeobox)
